Subunit: CCDC117
Organism: Homo sapiens

Predicted complexes listed under this subunit:
- CCDC117 [hu.MAP2]
- STK32C, CCDC117 [hu.MAP2]